# Protein biosynthesis > organelle machinery > mitochondrial ribosome > large ribosomal subunit proteome > component mtRPL20

Organism: Glycine max
Source: MapMan bin assignment (PLAZA 5.0)

Genes assigned to this bin (1):
- LOC100527387 (ribosomal protein L20)

Identifier: 17.7.1.1.19
Parent bin: Protein biosynthesis > organelle machinery > mitochondrial ribosome > large ribosomal subunit proteome
